EMBL GEMs Grimontia indica AK16: Exchange and demand reactions
Organism: Grimontia indica AK16
259 reactions.

Boundary reactions, extracellular space, both ways: D-Glucose; H2O; 1,4-alpha-D-glucan; 2',3'-Cyclic AMP; 2',3'-Cyclic CMP; 2',3'-Cyclic GMP; 2',3'-Cyclic UMP; H+; Bicarbonate; D-Glycerate 2-phosphate; 3,4-Dihydroxyphenylacetaldehyde; L-Leucine; 3'-AMP; 3'-cmp; 3'-GMP; 3 Hydroxyphenylacetic acid; 3-Methylbutanoic acid; L-alanine-D-glutamate-meso-2,6-diaminoheptanedioate; 3-Phospho-D-glycerate; 3'-UMP; 4-Hydroxyphenylacetaldehyde; L-Alanine; 4-Hydroxy-L-threonine; Chloride; L-alanine-D-glutamate-meso-2,6-diaminoheptanedioate-D-alanine; Dextrin; L-Arabinose; 4-Aminobutanoate; Acetaldehyde; N-Acetyl-D-galactosamine 1-phosphate; N-Acetyl-D-glucosamine 1-phosphate; N-Acetyl-D-glucosamine; Acetate; Choline; Cis-Aconitate; Phosphate; O-Acetyl-L-serine; R Acetoin; Adenosine; Inosine; Ammonium; Adenine; Agmatine; 2-Oxoglutarate; L-Malate; D-Alanyl-D-alanine; L-Asparagine; L-Cysteine; D-Alanine; L-Glutamine; Glycine; L-Serine; L-Threonine; L-Arginine; AMP; Cys-Gly; Maltose; N-Acetyl-D-glucosamine(anhydrous)N-Acetylmuramic acid; D Arabinose; Fe3+; L-Lysine; Ornithine; L-Aspartate; Arsenite; Arsenate; Potassium; L-Proline; Cellobiose; Methanol; Alpha Methyl D glucoside; Beta Methylglucoside; Butanol; Butanesulfonate; Butyrate (n-C4:0); Calcium; Choline sulfate; N,N'-diacetylchitobiose; Citrate; Magnesium; Mn2+; Co2+; Zinc; Succinate; Formate; Cold adapted KDO(2)-lipid (A); Oxalate; CMP; CO2; Core oligosaccharide lipid A; Cytosine; Cu2+; Cu+; Hydrogen cyanide; O2; D-Cysteine; L-Glutamate; Cytidine; Diacetyl; Deoxyadenosine; Deoxyinosine; DAMP; Decanoate (n-C10:0); DCMP; Deoxycytidine; Dodecanoate (n-C12:0); 2-Dehydro-3-deoxy-D-gluconate; DGMP; Deoxyguanosine; Dihydroxyacetone; DIMP; D-Lactate; Dimethyl sulfide; Dimethyl sulfoxide; Dopamine; Deoxyribose; DTMP; DUMP; Deoxyuridine; 1-deoxy-D-xylulose; Hexadecanoate (n-C16:0); Hexadecenoate (n-C16:1); Octadecanoate (n-C18:0); Octadecenoate (n-C18:1); Tetradecanoate (n-C14:0); Ethanesulfonate; Ethanol; H2; Formaldehyde; Fe2+; Enterochelin; Fe-enterobactin; Ferrioxamine-B-fe; Ferrioxamine-B; Formamide; D-Fructose; Fumarate; D-Glucose 1-phosphate; Sn-Glycero-3-phosphocholine; Sn-Glycero-3-phosphoethanolamine; Glycerophosphoglycerol; Sn-Glycero-3-phospho-1-inositol; Glycerophosphoserine; Alpha-D-Galactose 1-phosphate; D-Galactose; Beta D-Galactose; Galactitol; Reduced glutathione; D-Gluconate; D-Glucuronate 1-phosphate; D-Glucuronate.

Boundary reactions, extracellular space, both ways: Glycerol 3-phosphate; Glycine betaine; Glycerol 2-phosphate; Glycolate; Glycerol; 4-Amino-4-deoxy-L-arabinose modified core oligosaccharide lipid A (G. metallireducens, variant 1); GMP; Guanosine; Hydrogen peroxide; Guanine; Hydrogen sulfide; L-Histidine; L-Homoserine; 4-Hydroxyphenylacetate; Hypoxanthine; Hexanoate (n-C6:0); Taurine; Isobutyrate; Isocitrate; L-Isoleucine; IMP; Indole; Myo-Inositol; Isethionic acid; KDO(2)-lipid IV(A); Lactose; L-alanine-D-glutamate; L-alanine-L-glutamate; KDO(2)-lipid (A); L-Lactate; Laminaribiose; Laminarin (n=30 repeat units, beta -1,3 glc); Maltoheptaose; D-Mannose; Mannotetraose; Melibiose; L-Methionine; Molybdate; Undecaprenyl diphosphate; Methanesulfonate; Nitrous oxide; Nicotinate; NMN; Nitrite; UMP; N Ribosylnicotinamide C11H15N2O5; Nitrate; Nitric oxide; Uridine; (O16 antigen)x4 core oligosaccharide lipid A; Oxaloacetate; Octanoate (n-C8:0); Phenylacetaldehyde; Phenylacetic acid; Phenethylamine; (R)-Pantothenate; Propionate (n-C3:0); Phenylpropanoate; L-Prolinylglycine; Putrescine; Pyruvate; Quinate; UDPglucose; Sulfate; L-Tryptophan; L-Tyrosine; L-Valine; Raffinose; Spermidine; Thiocyanate; UDPgalactose; Urea; D-Ribose; Salmochelin-S4-Fe-III; Salmochelin-S4; D-Sorbitol; Sulfite; Sulfur; Sucrose; Sulfoacetate; D-tartrate; L-tartrate; Tetrathionate; Thiamin; Thymidine; Trimethylamine; Trimethylamine N-oxide; Toluene; Trehalose; Thiosulfate; Tetradecenoate (n-C14:1); Tyramine; UDP-N-acetyl-D-glucosamine; Undecaprenyl phosphate; UDP-N-acetyl-D-galactosamine; UDP-D-glucuronate; Uracil; Xanthine; Xanthosine 5'-phosphate; Xanthosine; D-Xylose.

Boundary reactions, cytosol, leaves the system: 2-Octaprenyl-6-hydroxyphenol; P-Cresol; 4-Hydroxy-benzyl alcohol; 5'-deoxyribose; Bis-molybdopterin guanine dinucleotide; Heme O; Lipoate (protein bound); Siroheme.